Glycosylphosphatidylinositol-anchor biosynthesis in Leishmania orientalis

Class: Glycolipid biosynthesis. Proteins placed by automatic annotation (unreviewed entries).

Other members. Genes: LSCM4_00172 (A0A836FZG4), LSCM4_02120 (A0A836G0I7), LSCM4_00511 (A0A836G2N8), LSCM4_02486 (A0A836H2D3), LSCM4_05317 (A0A836HJE7), LSCM4_07348 (A0A836HLN2), LSCM4_07820 (A0A836I2U2), LSCM4_07098 (A0A836KNY1), LSCM4_07038 (A0A836KQ30), LSCM4_06695 (A0A836KST0)
